Peroxisome - Coregonus clupeaformis (lake whitefish)
KEGG pathway cclu04146
Organism: Coregonus clupeaformis (lake whitefish) (Eukaryotes > Animals > Fishes > other Teleostei)
Genes are placed on KEGG's reference pathway by orthology. The organism may not use every step.
Class: Cellular Processes > Transport and catabolism

## Interactions and regulation (reference wiring, genes placed by orthology)
- pex1 is linked to 121572664 [PEX6]/123481436 [PEX6] (relation type not given).
- pex7 is linked to pex5lb group (pex5lb, pex5, 121532944 [PEX5], 121576518 [PEX5]) (relation type not given).
- pex5lb group is linked to pex14 (relation type not given).
- pex13 is linked to pex14 (relation type not given).

## Genes
- 121531928: isocitrate dehydrogenase [K00031; EC 1.1.1.42]
- 121537060: isocitrate dehydrogenase [K00031; EC 1.1.1.42]
- 121555197: isocitrate dehydrogenase [K00031; EC 1.1.1.42]
- 121558489: isocitrate dehydrogenase [K00031; EC 1.1.1.42]
- 121576602: isocitrate dehydrogenase [K00031; EC 1.1.1.42]
- xdh (121539069): xanthine dehydrogenase/oxidase isoform X1 [K00106; EC 1.17.1.4, 1.17.3.2]
- 121533265: acyl-CoA oxidase [K00232; EC 1.3.3.6]
- 121534021: acyl-CoA oxidase [K00232; EC 1.3.3.6]
- acox3 (121571301): peroxisomal acyl-coenzyme A oxidase 3 isoform X1 [K00232; EC 1.3.3.6]
- ddo (121544640): D-aspartate oxidase [K00272; EC 1.4.3.1]
- 121573991: D-amino-acid oxidase [K00273; EC 1.4.3.3]
- pipox (121567754): peroxisomal sarcosine oxidase isoform X1 [K00306; EC 1.5.3.1, 1.5.3.7]
- paox (121553303): N1-acetylpolyamine oxidase [K00308; EC 1.5.3.13]
- 121551929: carnitine O-acetyltransferase [K00624; EC 2.3.1.7]
- cratb (121571453): carnitine O-acetyltransferase [K00624; EC 2.3.1.7]
- crata (121582032): carnitine O-acetyltransferase [K00624; EC 2.3.1.7]
- 121584784: carnitine O-acetyltransferase [K00624; EC 2.3.1.7]
- gnpat (121552689): dihydroxyacetone phosphate acyltransferase [K00649; EC 2.3.1.42]
- gnpat2 (121556986): dihydroxyacetone phosphate acyltransferase isoform X1 [K00649; EC 2.3.1.42]
- 121577792: bile acid-CoA:amino acid N-acyltransferase [K00659; EC 2.3.1.65, 3.1.2.27, 3.1.2.2]
- 121536761: alkyldihydroxyacetonephosphate synthase [K00803; EC 2.5.1.26]
- agxta (121533029): LOW QUALITY PROTEIN: alanine--glyoxylate and serine--pyruvate aminotransferase a [K00830; EC 2.6.1.44, 2.6.1.45, 2.6.1.51]
- 121535011: alanine-glyoxylate transaminase / serine-glyoxylate transaminase / serine-pyruvate transaminase [K00830; EC 2.6.1.44, 2.6.1.45, 2.6.1.51]
- 121577115: alanine-glyoxylate transaminase / serine-glyoxylate transaminase / serine-pyruvate transaminase [K00830; EC 2.6.1.44, 2.6.1.45, 2.6.1.51]
- 121581451: alanine-glyoxylate transaminase / serine-glyoxylate transaminase / serine-pyruvate transaminase [K00830; EC 2.6.1.44, 2.6.1.45, 2.6.1.51]
- 121550746: mevalonate kinase [K00869; EC 2.7.1.36]
- mvk (121584528): mevalonate kinase [K00869; EC 2.7.1.36]
- 121531833: malonyl-CoA decarboxylase [K01578; EC 4.1.1.9]
- 121576677: malonyl-CoA decarboxylase [K01578; EC 4.1.1.9]
- 121539178: hydroxymethylglutaryl-CoA lyase, mitochondrial [K01640; EC 4.1.3.4]
- 121547107: 3-hydroxy-3-methylglutaryl-CoA lyase, cytoplasmic isoform X1 [K01640; EC 4.1.3.4]
- amacr (121582208): alpha-methylacyl-CoA racemase [K01796; EC 5.1.99.4]
- 121530875: long-chain-fatty-acid---CoA ligase [K01897; EC 6.2.1.3]
- 121535156: long-chain-fatty-acid---CoA ligase [K01897; EC 6.2.1.3]
- 121539508: long-chain-fatty-acid---CoA ligase [K01897; EC 6.2.1.3]
- acsl1a (121561953): long-chain-fatty-acid--CoA ligase 1a isoform X1 [K01897; EC 6.2.1.3]
- acsl5 (121563859): long-chain-fatty-acid--CoA ligase 5 [K01897; EC 6.2.1.3]
- 121566888: long-chain-fatty-acid---CoA ligase [K01897; EC 6.2.1.3]
- 121567712: long-chain-fatty-acid---CoA ligase [K01897; EC 6.2.1.3]
- 121573660: long-chain-fatty-acid---CoA ligase [K01897; EC 6.2.1.3]
- 121574012: long-chain-fatty-acid---CoA ligase [K01897; EC 6.2.1.3]
- 121579228: long-chain-fatty-acid---CoA ligase [K01897; EC 6.2.1.3]
- 121579993: long-chain-fatty-acid---CoA ligase [K01897; EC 6.2.1.3]
- 121580864: long-chain-fatty-acid---CoA ligase [K01897; EC 6.2.1.3]
- 121584824: long-chain-fatty-acid---CoA ligase [K01897; EC 6.2.1.3]
- 121586788: long-chain-fatty-acid---CoA ligase [K01897; EC 6.2.1.3]
- nudt13 (121535635): NAD+ diphosphatase [K03426; EC 3.6.1.22]
- nudt12 (121584613): NAD+ diphosphatase [K03426; EC 3.6.1.22]
- cat (121532010): catalase [K03781; EC 1.11.1.6]
- 121572389: catalase [K03781; EC 1.11.1.6]
- 123483069: catalase [K03781; EC 1.11.1.6]
- sod2 (121552293): superoxide dismutase, Fe-Mn family [K04564; EC 1.15.1.1]
- sod1 (121542033): superoxide dismutase, Cu-Zn family [K04565; EC 1.15.1.1]
- 121556278: superoxide dismutase, Cu-Zn family [K04565; EC 1.15.1.1]
- abcd1 (121537788): ATP-binding cassette, subfamily D (ALD), member 1 [K05675; EC 7.6.2.4]
- 121535109: ATP-binding cassette sub-family D member 3-like isoform X1 [K05677; EC 7.6.2.4]
- 121550102: ATP-binding cassette sub-family D member 3 [K05677; EC 7.6.2.4]
- 121580824: ATP-binding cassette sub-family D member 3 isoform X1 [K05677; EC 7.6.2.4]
- abcd4 (121548578): ATP-binding cassette sub-family D member 4 isoform X1 [K05678; EC 7.6.2.8]
- pex2 (121549762): peroxin-2 [K06664; EC 2.3.2.27, 2.3.2.36]
- acaa1 (121549641): 3-ketoacyl-CoA thiolase, peroxisomal [K07513; EC 2.3.1.16]
- ehhadh (121554858): peroxisomal bifunctional enzyme isoform X1 [K07514; EC 4.2.1.17, 1.1.1.35, 5.3.3.8]
- pecr (121535550): peroxisomal trans-2-enoyl-CoA reductase [K07753; EC 1.3.1.38]
- ephx2 (121539061): soluble epoxide hydrolase / lipid-phosphate phosphatase [K08726; EC 3.3.2.10, 3.1.3.76]
- 121544563: soluble epoxide hydrolase / lipid-phosphate phosphatase [K08726; EC 3.3.2.10, 3.1.3.76]
- 121540687: solute carrier family 27 (fatty acid transporter), member 2 [K08746; EC 6.2.1.-, 6.2.1.3]
- zgc:158482 (121546382): solute carrier family 27 (fatty acid transporter), member 2 [K08746; EC 6.2.1.-, 6.2.1.3]
- 121546383: solute carrier family 27 (fatty acid transporter), member 2 [K08746; EC 6.2.1.-, 6.2.1.3]
- scp2a (121535401): sterol carrier protein 2 [K08764; EC 2.3.1.176]
- 121541842: peroxiredoxin-5, mitochondrial [K11187; EC 1.11.1.24]
- 121536883: (S)-2-hydroxy-acid oxidase [K11517; EC 1.1.3.15]
- hao1 (121544816): hydroxyacid oxidase 1 [K11517; EC 1.1.3.15]
- 121571683: (S)-2-hydroxy-acid oxidase [K11517; EC 1.1.3.15]
- acot8 (121575384): acyl-CoA thioesterase 8 [K11992; EC 3.1.2.27]
- 121577404: 2-hydroxyacyl-CoA lyase [K12261; EC 4.1.2.63]
- hacl1 (121586943): 2-hydroxyacyl-CoA lyase [K12261; EC 4.1.2.63]
- hsd17b4 (121584411): (3R)-3-hydroxyacyl-CoA dehydrogenase / 3a,7a,12a-trihydroxy-5b-cholest-24-enoyl-CoA hydratase / enoyl-CoA hydratase 2 [K12405; EC 1.1.1.-, 4.2.1.107, 4.2.1.119]
- ech1 (121564011): Delta3,5-Delta2,4-dienoyl-CoA isomerase [K12663; EC 5.3.3.21]
- 121567518: Delta3,5-Delta2,4-dienoyl-CoA isomerase [K12663; EC 5.3.3.21]
- decr2 (121567366): 2,4-dienoyl-CoA reductase [(3E)-enoyl-CoA-producing], peroxisomal [K13237; EC 1.3.1.124]
- 121549977: Delta3-Delta2-enoyl-CoA isomerase [K13239; EC 5.3.3.8]
- 121569828: Delta3-Delta2-enoyl-CoA isomerase [K13239; EC 5.3.3.8]
- nos2b (121568339): nitric oxide synthase 2b, inducible [K13241; EC 1.14.13.39]
- 121570060: phosphomevalonate kinase [K13273; EC 2.7.4.2]
- 121572413: phosphomevalonate kinase [K13273; EC 2.7.4.2]
- prdx1 (121535588): peroxiredoxin 1 [K13279; EC 1.11.1.24]
- prdx2 (121556555): peroxiredoxin 1 [K13279; EC 1.11.1.24]
- 121581092: peroxiredoxin 1 [K13279; EC 1.11.1.24]
- 121542994: glutathione S-transferase kappa 1-like [K13299; EC 2.5.1.18]
- 121586226: glutathione S-transferase kappa 1 [K13299; EC 2.5.1.18]
- pex16 (121546391): peroxin-16 [K13335]
- 121548911: peroxisomal biogenesis factor 3 [K13336]
- pex3 (121552943): peroxisomal biogenesis factor 3 [K13336]
- 121535615: peroxisomal biogenesis factor 19 [K13337]
- pex1 (121571805): peroxisome biogenesis factor 1 [K13338; EC 3.6.4.-]
- 121572664: peroxisome assembly factor 2 [K13339; EC 3.6.4.-]
- 123481436: peroxisome assembly factor 2-like [K13339; EC 3.6.4.-]
- pex7 (121548970): peroxin-7 [K13341]
- 121532944: PEX5-related protein-like [K13342]
- pex5lb (121534894): PEX5-related protein isoform X1 [K13342]
- pex5 (121564247): peroxisomal biogenesis factor 5 isoform X1 [K13342]
- 121576518: PEX5-related protein-like isoform X1 [K13342]
- pex14 (121538380): peroxisomal membrane protein PEX14 [K13343]
- pex13 (121572902): peroxin-13 [K13344]
- pex12 (121579378): peroxin-12 [K13345]
- pex10 (121537687): peroxin-10 [K13346; EC 2.3.2.27]
- 121546507: peroxin-10 [K13346; EC 2.3.2.27]
- pxmp2 (121573951): peroxisomal membrane protein 2 [K13347]
- 121552450: protein Mpv17 isoform X1 [K13348]
- si:ch211-120k19.1 (121542892): Mpv17-like protein [K13349]
- 121551694: Mpv17-like protein [K13349]
- 121570158: Mpv17-like protein [K13349]
- pxmp4 (121578611): peroxisomal membrane protein 4 [K13350]
- pex11a (121576598): peroxin-11A [K13351]
- pex11g (121577326): peroxin-11C [K13353]
- 121557110: peroxisomal membrane protein PMP34-like [K13354]
- 121559091: LOW QUALITY PROTEIN: nucleoside diphosphate-linked moiety X motif 19 [K13355; EC 3.6.1.77]
- nudt7 (121531410): peroxisomal coenzyme A diphosphatase NUDT7 [K17879; EC 3.6.1.77]
